Thiamine diphosphate biosynthesis in Ectothiorhodospira marina

Class: Cofactor biosynthesis. Proteins placed by automatic annotation (unreviewed entries).

Sub-pathway: thiamine phosphate from 4-amino-2-methyl-5-diphosphomethylpyrimidine and 4-methyl-5-(2-phosphoethyl)-thiazole
Step 1 of 1: thiamine phosphate synthase (EC 2.5.1.3). Genes: thiE (SAMN05444515_11299, A0A1H7NUK4)
  2-(2-carboxy-4-methylthiazol-5-yl)ethyl phosphate + 4-amino-2-methyl-5-(diphosphooxymethyl)pyrimidine + 2 H(+) = thiamine phosphate + CO2 + diphosphate [RHEA:47848]
  2-[(2R,5Z)-2-carboxy-4-methylthiazol-5(2H)-ylidene]ethyl phosphate + 4-amino-2-methyl-5-(diphosphooxymethyl)pyrimidine + 2 H(+) = thiamine phosphate + CO2 + diphosphate [RHEA:47844]
  4-methyl-5-(2-phosphooxyethyl)-thiazole + 4-amino-2-methyl-5-(diphosphooxymethyl)pyrimidine + H(+) = thiamine phosphate + diphosphate [RHEA:22328]

Sub-pathway: thiamine diphosphate from thiamine phosphate
Step 1 of 1: thiamine-phosphate kinase (EC 2.7.4.16). Genes: thiL (SAMN05444515_101186, A0A1H7FBV7)
  thiamine phosphate + ATP = thiamine diphosphate + ADP [RHEA:15913]

Not placed at a step:
Member: phosphomethylpyrimidine synthase (EC 4.1.99.17). Genes: thiC (SAMN05444515_10263, A0A1H7H415)
  5-amino-1-(5-phospho-beta-D-ribosyl)imidazole + S-adenosyl-L-methionine = 4-amino-2-methyl-5-(phosphooxymethyl)pyrimidine + CO + 5'-deoxyadenosine + formate + L-methionine + 3 H(+) [RHEA:24840]
Member: thiazole synthase (EC 2.8.1.10). Genes: thiG (SAMN05444515_10547, A0A1H7JY25)
  [ThiS sulfur-carrier protein]-C-terminal-Gly-aminoethanethioate + 2-iminoacetate + 1-deoxy-D-xylulose 5-phosphate = [ThiS sulfur-carrier protein]-C-terminal Gly-Gly + 2-[(2R,5Z)-2-carboxy-4-methylthiazol-5(2H)-ylidene]ethyl phosphate + 2 H2O + H(+) [RHEA:26297]
Other members. Genes: SAMN05444515_112100 (A0A1H7NVK6), SAMN05444515_1202 (A0A1H7QZL0)
